Chloroalkane and chloroalkene degradation - Dyadobacter fanqingshengii
KEGG pathway dfq00625
Organism: Dyadobacter fanqingshengii (Prokaryotes > Bacteria > Bacteroidota > Dyadobacter)
The steps and any description are KEGG's general ones. This genome's genes are matched to them by orthology.
Class: Metabolism > Xenobiotics biodegradation and metabolism

Reactions
* Formaldehyde => Formate. Formaldehyde + NAD+ + H2O <=> Formate + NADH + H+ (R00604, EC 1.2.1.46). Catalysed by glutathione-independent formaldehyde dehydrogenase: fdhA (NFI81_25180), NFI81_11235.
* 1,2-Dichloroethane => 2-Chloroethanol. 1,2-Dichloroethane + H2O <=> 2-Chloroethanol + Hydrochloric acid (R05284, EC 3.8.1.5). Catalysed by haloalkane dehalogenase: NFI81_03885.
* trans-1,3-Dichloropropene => trans-3-Chloro-2-propene-1-ol. trans-1,3-Dichloropropene + H2O <=> trans-3-Chloro-2-propene-1-ol + Hydrochloric acid (R05367, EC 3.8.1.5). Catalysed by haloalkane dehalogenase: NFI81_03885.
* cis-1,3-Dichloropropene => cis-3-Chloro-2-propene-1-ol. cis-1,3-Dichloropropene + H2O <=> cis-3-Chloro-2-propene-1-ol + Hydrochloric acid (R05368, EC 3.8.1.5). Catalysed by haloalkane dehalogenase: NFI81_03885.
